Organism: Ectopseudomonas oleovorans. Proteins placed by automatic annotation (unreviewed entries).

Sub-pathway: (S)-malate from isocitrate
Step 2 of 2: malate synthase (EC 2.3.3.9). Genes: glcB (DBO86_07920, A0A2T5PP40), glcB (DBO86_14925, A0A3R8X7C0)
  glyoxylate + acetyl-CoA + H2O = (S)-malate + CoA + H(+) [RHEA:18181]

Pathway: glyoxylate cycle (carbohydrate metabolism) in Ectopseudomonas oleovorans.
